protein > degradation > aspartate protease
Physcomitrium patens, MapMan bin assignment (MapMan 3, cosmoss V1.6)

Identifier: 29.5.4
Parent bin: protein > degradation

Genes assigned to this bin (40):
Pp1s219_95V6.1, Pp1s318_5V6.1, Pp1s369_24V6.3, Pp1s6_39V6.1, Pp1s174_13V6.2, Pp1s387_51V6.1, Pp1s121_83V6.1, Pp1s99_158V6.1, Pp1s26_54V6.2, Pp1s11_81V6.1, Pp1s1_715V6.1, Pp1s37_50V6.1, Pp1s103_80V6.1, Pp1s74_175V6.2, Pp1s93_73V6.1, Pp1s93_73V6.2, Pp1s157_75V6.1, Pp1s369_24V6.1, Pp1s24_138V6.1, Pp1s1_424V6.1, Pp1s62_113V6.1, Pp1s318_5V6.3, Pp1s11_46V6.1, Pp1s395_33V6.1, Pp1s36_5V6.1,
Pp1s26_54V6.1, Pp1s165_128V6.1, Pp1s113_31V6.1, Pp1s83_133V6.1, Pp1s369_24V6.2, Pp1s74_253V6.1, Pp1s17_140V6.1, Pp1s6_39V6.2, Pp1s247_27V6.1, Pp1s315_1V6.1, Pp1s174_13V6.1, Pp1s100_220V6.1, Pp1s2_377V6.1, Pp1s318_5V6.2, Pp1s24_95V6.1
